AGORA2 Brevibacillus brevis FJAT 0809 GLX, a genome-scale metabolic model of Brevibacillus brevis FJAT 0809 GLX: subsystems with one or two reactions

D-Arginine and D-ornithine metabolism
1. D-Arginine:2-oxoglutarate aminotransferase (2OGAT)
   2-Oxocarboxylate + D-arginine ⇌ 5-Guanidino-2-oxopentanoate + D-Amino acid + H+  (cytosol)
   Genes: WP_016739883.1
2. D-Ornithine:2-oxoglutarate aminotransferase (OGAT)
   2-Oxocarboxylate + D-ornithinium(1+) ⇌ 5-amino-2-oxopentanoic acid + D-Amino acid + H+  (cytosol)
   Genes: WP_016739883.1

Toluene degradation
1. (3S)-3-Hydroxyacyl-CoA:NAD+ oxidoreductase (3HACOAOR)
   (Hydroxymethylphenyl)succinyl-CoA + NAD+ ⇌ Benzoylsuccinyl-CoA + H+ + NADH  (cytosol)
   Genes: MYS_RS0120035 or MYS_RS0124785 or WP_016742936.1 or MYS_RS0116135
2. 4-Carboxymethyl-4-methylbut-2-en-1,4-olide methylmutase (CMMBMM)
   4-Methylmuconolactone ⇌ 3-Methylmuconolactone  (cytosol)
   Genes: purE

Carbon fixation pathways in prokaryotes
1. 3-Hydroxypropionyl-CoA hydro-lyase (3HPCOAHL)
   3-hydroxypropanoyl-CoA(4-) ⇌ H2O + acryloyl-CoA(4-)  (cytosol)
   Genes: MYS_RS0101865 or WP_016741461.1 or WP_016739011.1 or MYS_RS0110815 or MYS_RS0123065 or MYS_RS0111730 or MYS_RS0121555 or WP_016740404.1 or MYS_RS0119170 or MYS_RS0116130 or WP_016741462.1 or MYS_RS0116115 or WP_035985121.1

Glycine, serine and threonine metabolism
1. 2-Aminobut-2-enoate aminohydrolase (spontaneous) (ABAH)
   2-Aminobut-2-enoate + H2O ⇌ 2-Oxobutanoate + Ammonium  (cytosol)
   Genes: WP_016742210.1 or MYS_RS0120325

Phosphonate and phosphinate metabolism
1. 2 aminoethylphosphonate pyruvate transaminase (AEPPT), EC 2.6.1.37
   (2-Aminoethyl)phosphonate + Pyruvate → L-alanine + Phosphonoacetaldehyde  (cytosol)
   Genes: MYS_RS0126330

Atrazine degradation
1. biuret amidohydrolase (BUAMDH)
   Biuret + H2O ⇌ Allophanate + Ammonium  (cytosol)
   Genes: MYS_RS0119120 or MYS_RS0101065 or MYS_RS0128975 or WP_015891995.1 or WP_016743655.1 or WP_016738871.1
2. Biuret amidohydrolase (BURTADH)
   Biuret + H2O + H+ ⇌ CO2 + Ammonium + Urea  (cytosol)
   Genes: WP_015891995.1 or WP_016738871.1 or WP_016743655.1 or MYS_RS0101065 or MYS_RS0128975 or MYS_RS0119120

C5-branched dibasic acid metabolism
1. (3S)-citryl-CoA oxaloacetate-lyase (acetyl-CoA-forming) (CCOAOAAL)
   (3S)-Citryl-CoA ⇌ Acetyl-CoA + H+ + Oxaloacetate  (cytosol)
   Genes: MYS_RS0100845 or WP_016738834.1

Oxidative phosphorylation
1. Cytochrome Cbb3 oxidase (Ubiquinol) (CCOuq), EC 1.10.3.10
   4 H+ [cytosol] + 0.5 O2 [cytosol] + Ubiquinol-8 [cytosol] → H2O [cytosol] + 4 H+ [extracellular space] + Ubiquinone-8 [cytosol]
   Genes: 1129895.3.3174_5.peg or 1129895.3.3175_6.peg or 1129895.3.3176_7.peg or 1129895.3.3177_8.peg
2. Inorganic Diphosphatase (PPA), EC 3.6.1.1
   H2O + Diphosphate → H+ + 2 phosphate  (cytosol)
   Genes: WP_016742529.1 or MYS_RS0122250

Nicotine degradation
1. 2,6-dihydroxypseudooxynicotine hydrolase (DHPONHL)
   2,6-Dihydroxypseudooxynicotine + H2O ⇌ 2,6-Dihydroxypyridine + 4-Methylaminobutyrate + H+  (cytosol)
   Genes: MYS_RS0117885

Others
1. NG,NG-Dimethyl-L-arginine dimethylamidohydrolase (DMLARGAH), EC 3.5.3.18
   NG,NG-Dimethyl-L-arginine + H2O ⇌ L-citrulline + Dimethylamine  (cytosol)
   Genes: MYS_RS0115425 or MYS_RS0118845
2. triphosphoribosyl-dephospho-CoA synthase (TPRDPCOAS)
   ATP + Dephospho-CoA + H+ ⇌ Adenine + 2-(5-triphosphoribosyl)-3-dephospho-CoA  (cytosol)
   Genes: MYS_RS0108720 or MYS_RS0119335 or WP_015893638.1

Heparan sulfate degradation
1. B-galactosidase (Lactulose) (GALASE_LACTL)
   H2O + Lactulose → D-Fructose + D-Galactose  (cytosol)
   Genes: 1129895.3.880_12.peg

tRNA Charging
1. glutamyl-tRNA reductase (GLUTRR), EC 1.2.1.70
   L-Glutamyl-tRNA(Glu) + H+ + NADPH → L-Glutamate 1-semialdehyde + NADP+ + tRNA (Glu)  (cytosol)
   Genes: WP_012685521.1 or MYS_RS0102715
2. Glutamyl-tRNA synthetase (GLUTRS), EC 6.1.1.17
   ATP + L-glutamate + tRNA (Glu) → AMP + L-Glutamyl-tRNA(Glu) + Diphosphate  (cytosol)
   Genes: MYS_RS0124335

Xylene degradation
1. 2-Hydroxy-6-oxo-7-methylocta-2,4-dienoate acylhydrolase (HMODAH)
   2-Hydroxy-6-oxo-7-methylocta-2,4-dienoate + H2O ⇌ H+ + Isobutyrate, 2-Methylpropanoate + 2-Oxopent-4-enoate  (cytosol)
   Genes: MYS_RS0117885
2. 2-hydroxymuconic semi-aldehyde (m-xylene) (HMSALD)
   Acetate + H+ + 2-Oxopent-4-enoate ⇌ 2-Hydroxy-6-oxo-hept-2,4-dienoate + H2O  (cytosol)
   Genes: MYS_RS0117885

Glycosphingolipid metabolism
1. Beta-Galactosidase (HMR_0819), EC 3.2.1.23
   gibberellin A1(1-) + H2O → GA2 + D-Galactose  (cytosol)
   Genes: WP_016740282.1

Arachidonic acid metabolism
1. Glutathione Peroxidase (HMR_0960), EC 1.11.1.9
   5(S)-HPETE(1-) + 2 Reduced glutathione → 5(S)-HETE + Oxidized glutathione + H2O  (cytosol)
   Genes: WP_016740686.1

Biosynthesis of siderophore group nonribosomal peptides
1. isochorismatase (ICHORT), EC 3.3.2.1
   H2O + Isochorismate → 2,3-Dihydro-2,3-dihydroxybenzoate + Pyruvate  (cytosol)
   Genes: WP_016743561.1 or MYS_RS0128460 or EL268_RS24255 or MYS_RS0115125
2. Isochorismate pyruvate-lyase (salicylate-forming) (SALCS2), EC 4.1.99.-
   Isochorismate → Pyruvate + Salicylic acid, o-Hydroxybenzoic acid  (cytosol)
   Genes: WP_016739724.1 or MYS_RS0105915

Taurine and hypotaurine metabolism
1. 3-Sulfoalanine Carboxy-Lyase (LCYSTCBOXL), EC 4.1.1.15, 4.1.1.29
   L-cysteate(1-) + H+ → CO2 + Taurine  (cytosol)
   Genes: MYS_RS0111570 or WP_016740676.1 or MYS_RS0118285 or WP_026134151.1
2. L-arginine:taurine amidinotransferase (TAUAT)
   L-arginine + Taurine ⇌ Ornithine + Taurocyamine  (cytosol)
   Genes: fsa or MYS_RS0108620

Limonene and pinene degradation
1. cis-2-Methyl-5-isopropylhexa-2,5-dienal dehydrogenase (MIPHDDH)
   cis-2-Methyl-5-isopropylhexa-2,5-dienal + H2O + NAD+ ⇌ cis-2-Methyl-5-isopropylhexa-2,5-dienoic acid + 2 H+ + NADH  (cytosol)
   Genes: WP_016743360.1 or MYS_RS0127320
2. trans-2-Methyl-5-isopropylhexa-2,5-dienal dehydrogenase (TMIPHDH)
   H2O + NAD+ + trans-2-Methyl-5-isopropylhexa-2,5-dienal ⇌ 2 H+ + NADH + trans-2-Methyl-5-isopropylhexa-2,5-dienoic acid  (cytosol)
   Genes: MYS_RS0127320 or WP_016743360.1

Primary amine metabolism
1. N-Methyl-2-oxoglutaramate methylamidohydrolase (MOGMAH)
   H2O + N-Methyl-2-oxoglutaramate ⇌ 2-Oxoglutarate + methylammonium  (cytosol)
   Genes: WP_016740090.1 or WP_016741279.1 or WP_016741273.1

Oxalate metabolism
1. Oxalate:CoA ligase (AMP-forming) (OXACOAL), EC 6.2.1.8
   ATP + CoA + H+ + oxalate(2-) ⇌ AMP + oxalyl-CoA + Diphosphate  (cytosol)
   Genes: MYS_RS0117840

Cyanoamino acid metabolism
1. (Z)-phenylacetaldehyde-oxime hydro-lyase (PACALDOHL)
   (Z)-Phenylacetaldehyde oxime ⇌ Benzyl cyanide + H2O  (cytosol)
   Genes: MYS_RS0119550 or MYS_RS0109480 or WP_016740788.1 or WP_016742072.1 or MYS_RS0112250

Aminophosphonate metabolism
1. phosphonoacetaldehyde hydrolase (PACTH), EC 3.11.1.1
   H2O + Phosphonoacetaldehyde → Acetaldehyde + phosphate  (cytosol)
   Genes: MYS_RS0126335 or WP_016743209.1

Vitamin A metabolism
1. Retinol Dehydrogenase (All-Trans) (RDH1), EC 1.1.1.1, 1.1.1.105
   NAD+ + All-trans-Retinol ⇌ H+ + NADH + All-trans-Retinal  (cytosol)
   Genes: MYS_RS0109505 or WP_016742166.1 or MYS_RS0120100 or WP_016743558.1 or WP_026134182.1 or MYS_RS0120095
2. Retinol Isomerase (11-Cis) (RETI1), EC 5.2.1.7
   All-trans-Retinol ⇌ 11-cis-retinol  (cytosol)
   Genes: WP_016740368.1

Lipoate metabolism
1. RE1944 (RE1944C), EC 2.3.1.65
   ATP + Lipoate ⇌ lipoyl-AMP(1-) + Diphosphate  (cytosol)
   Genes: MYS_RS0120165 or MYS_RS0106850

Isoquinoline alkaloid biosynthesis
1. (R)-reticuline:NADP+ oxidoreductase (RTCLNOR)
   1,2-Dehydroreticulinium + NADPH ⇌ NADP+ + (R)-Reticuline  (cytosol)
   Genes: WP_016739886.1 or WP_016743427.1
2. S-Adenosyl-L-methionine:unsaturated-phospholipid methyltransferase (SALMMT)
   S-Adenosyl-L-methionine + Phospholipid olefinic fatty acid ⇌ S-Adenosyl-L-homocysteine + H+ + Phospholipid methylene fatty acid  (cytosol)
   Genes: MYS_RS0107765

Carbon fixation in photosynthetic organisms
1. Sedoheptulose 1,7-bisphosphate 1-phosphohydrolase (S17BPH)
   H2O + Sedoheptulose 1,7-bisphosphate → phosphate + Sedoheptulose 7-phosphate  (cytosol)
   Genes: WP_016740860.1 or MYS_RS0125820 or WP_016743121.1

CoA catabolism
1. ATP:Pantothenate 4-Phosphotransferase (r0679), EC 2.7.1.33
   N-[(R)-pantothenoyl]-L-cysteinate + ATP ⇌ N-((R)-4-Phosphopantothenoyl)-L-cysteine + ADP + H+  (cytosol)
   Genes: MYS_RS0118100

Bile acid synthesis
1. Alcohol Dehydrogenase Bile Acid Biosynthesis (r0739)
   NAD+ + 5beta-cholestane-3alpha,7alpha,26-triol ⇌ H+ + NADH + 3alpha,7alpha-dihydroxy-5beta-cholestan-26-al  (cytosol)
   Genes: WP_016743558.1 or MYS_RS0120100 or MYS_RS0120095 or WP_026134182.1 or WP_016742166.1 or MYS_RS0109505